Organism: Eragrostis tef
Source: PlantRegMap (part 1 of 2)
Method: promoter scan with the factor's binding motif, no further support

Genes with the motif in their promoter (1149):
augustus_masked-scaffold7587-abinit-gene-0.4, maker-scaffold5202-snap-gene-0.49, maker-scaffold4911-snap-gene-0.32, maker-scaffold6660-snap-gene-0.30, augustus_masked-scaffold942-abinit-gene-1.5, maker-scaffold1904-snap-gene-0.57, maker-scaffold955-snap-gene-2.55, augustus_masked-scaffold3858-abinit-gene-0.6, maker-scaffold4802-augustus-gene-1.21, snap_masked-scaffold1945-abinit-gene-0.29, augustus_masked-scaffold7458-abinit-gene-0.3, maker-scaffold9947-snap-gene-0.28, maker-scaffold9042-augustus-gene-0.36, maker-scaffold2071-snap-gene-2.40, maker-scaffold4247-augustus-gene-0.40, maker-scaffold6561-snap-gene-0.23, maker-scaffold8745-augustus-gene-0.24, augustus_masked-scaffold3453-abinit-gene-0.9, maker-scaffold5625-augustus-gene-0.32, augustus_masked-scaffold7888-abinit-gene-0.0, maker-scaffold6962-snap-gene-0.30, maker-scaffold1171-augustus-gene-0.22, maker-scaffold11116-snap-gene-0.12, maker-scaffold13762-snap-gene-0.3, maker-scaffold8050-snap-gene-0.43,
snap_masked-scaffold589-abinit-gene-0.17, maker-scaffold706-snap-gene-0.13, maker-scaffold3165-snap-gene-0.28, maker-scaffold7686-augustus-gene-1.46, augustus_masked-scaffold2749-abinit-gene-0.4, maker-scaffold4692-snap-gene-0.34, snap_masked-scaffold10233-abinit-gene-0.8, maker-scaffold1180-snap-gene-1.15, maker-scaffold1327-snap-gene-5.60, maker-scaffold2505-snap-gene-0.25, maker-scaffold1597-snap-gene-1.42, maker-scaffold2961-snap-gene-0.35, augustus_masked-scaffold13194-abinit-gene-0.5, maker-scaffold3548-augustus-gene-1.52, snap_masked-scaffold5286-abinit-gene-0.23, maker-scaffold1795-augustus-gene-0.29, maker-scaffold1662-snap-gene-1.11, maker-scaffold8225-augustus-gene-0.40, maker-scaffold1514-augustus-gene-0.33, augustus_masked-scaffold17804-abinit-gene-0.1, maker-scaffold3395-augustus-gene-0.24, maker-scaffold5125-snap-gene-0.25, maker-scaffold8623-augustus-gene-0.53, maker-scaffold1197-augustus-gene-3.47, maker-scaffold3133-snap-gene-0.24,
maker-scaffold5662-snap-gene-0.41, maker-scaffold2204-snap-gene-0.39, snap_masked-scaffold3429-abinit-gene-0.24, maker-scaffold6229-snap-gene-0.69, snap_masked-scaffold10085-abinit-gene-0.25, maker-scaffold1050-snap-gene-0.51, augustus_masked-scaffold5783-abinit-gene-0.9, maker-scaffold130-augustus-gene-2.31, maker-scaffold4829-augustus-gene-0.42, snap_masked-scaffold9216-abinit-gene-0.11, maker-scaffold1743-augustus-gene-1.26, augustus_masked-scaffold11358-abinit-gene-0.4, maker-scaffold671-augustus-gene-0.25, maker-scaffold2842-snap-gene-0.5, augustus_masked-scaffold13003-abinit-gene-0.1, maker-scaffold722-augustus-gene-1.33, maker-scaffold4959-augustus-gene-0.22, maker-scaffold10287-augustus-gene-0.32, maker-scaffold5674-augustus-gene-0.29, maker-scaffold5248-augustus-gene-0.1, maker-scaffold709-augustus-gene-0.30, augustus_masked-scaffold5816-abinit-gene-0.0, maker-scaffold445-snap-gene-1.33, maker-scaffold3626-snap-gene-0.44, maker-scaffold2923-snap-gene-2.26,
maker-scaffold166-snap-gene-0.34, maker-scaffold1529-augustus-gene-0.28, maker-scaffold11358-snap-gene-0.22, maker-scaffold3442-augustus-gene-1.28, augustus_masked-scaffold3280-abinit-gene-1.6, maker-scaffold5691-snap-gene-0.7, maker-scaffold9896-snap-gene-0.37, snap_masked-scaffold10598-abinit-gene-0.18, maker-scaffold2551-snap-gene-0.39, maker-scaffold203-augustus-gene-0.30, augustus_masked-scaffold3308-abinit-gene-0.13, maker-scaffold75-snap-gene-0.29, maker-scaffold4349-augustus-gene-2.37, snap_masked-scaffold1802-abinit-gene-0.15, maker-scaffold6444-augustus-gene-0.19, maker-scaffold1732-snap-gene-0.50, maker-scaffold5028-snap-gene-0.20, maker-scaffold3482-augustus-gene-0.36, maker-scaffold2204-augustus-gene-1.29, maker-scaffold4397-augustus-gene-0.24, maker-scaffold271-augustus-gene-1.32, maker-scaffold3836-snap-gene-0.6, maker-scaffold7773-snap-gene-0.34, maker-scaffold5075-augustus-gene-0.33, maker-scaffold555-snap-gene-0.48,
maker-scaffold4350-snap-gene-0.21, maker-scaffold744-snap-gene-1.20, augustus_masked-scaffold3866-abinit-gene-0.13, maker-scaffold1697-snap-gene-0.37, maker-scaffold105-augustus-gene-1.46, maker-scaffold2890-augustus-gene-1.34, maker-scaffold973-snap-gene-1.29, maker-scaffold4301-augustus-gene-0.35, augustus_masked-scaffold8745-abinit-gene-0.0, maker-scaffold13239-augustus-gene-0.25, maker-scaffold1535-snap-gene-1.56, maker-scaffold732-snap-gene-0.26, snap_masked-scaffold8084-abinit-gene-0.11, augustus_masked-scaffold4207-abinit-gene-0.0, maker-scaffold7379-augustus-gene-0.32, maker-scaffold1824-snap-gene-0.57, maker-scaffold2169-augustus-gene-2.30, snap_masked-scaffold7260-abinit-gene-0.14, augustus_masked-scaffold5218-abinit-gene-0.6, snap_masked-scaffold784-abinit-gene-0.12, maker-scaffold8492-snap-gene-0.49, maker-scaffold1604-augustus-gene-2.20, augustus_masked-scaffold1197-abinit-gene-3.8, maker-scaffold1056-snap-gene-0.47, maker-scaffold1281-snap-gene-0.39,
maker-scaffold84-augustus-gene-0.34, snap_masked-scaffold3453-abinit-gene-0.27, maker-scaffold3007-snap-gene-0.27, maker-scaffold1886-augustus-gene-1.38, maker-scaffold3141-augustus-gene-1.18, maker-scaffold9276-snap-gene-0.36, maker-scaffold3483-augustus-gene-0.27, maker-scaffold3851-augustus-gene-1.47, maker-scaffold1960-snap-gene-1.32, maker-scaffold3338-snap-gene-0.28, maker-scaffold5823-augustus-gene-0.15, augustus_masked-scaffold1197-abinit-gene-0.2, maker-scaffold5623-augustus-gene-0.17, maker-scaffold1279-augustus-gene-0.19, snap_masked-scaffold3230-abinit-gene-0.19, maker-scaffold13043-augustus-gene-0.4, maker-scaffold1016-snap-gene-0.24, maker-scaffold17777-augustus-gene-0.3, augustus_masked-scaffold6425-abinit-gene-3.1, maker-scaffold10715-snap-gene-0.3, maker-scaffold776-snap-gene-0.31, maker-scaffold4472-snap-gene-0.36, maker-scaffold451-snap-gene-0.43, maker-scaffold3764-snap-gene-0.40, maker-scaffold3456-augustus-gene-0.18,
snap_masked-scaffold982-abinit-gene-0.17, maker-scaffold1147-snap-gene-0.25, maker-scaffold8741-augustus-gene-0.18, snap_masked-scaffold1809-abinit-gene-0.16, maker-scaffold262-snap-gene-0.26, maker-scaffold3705-augustus-gene-1.49, maker-scaffold6476-augustus-gene-0.34, maker-scaffold149-snap-gene-0.37, maker-scaffold6533-snap-gene-0.52, maker-scaffold5445-augustus-gene-1.31, maker-scaffold1152-snap-gene-0.35, maker-scaffold12333-snap-gene-0.14, maker-scaffold1813-augustus-gene-0.31, augustus_masked-scaffold217-abinit-gene-1.5, maker-scaffold10273-augustus-gene-0.22, maker-scaffold4163-augustus-gene-0.29, maker-scaffold3982-augustus-gene-0.27, maker-scaffold5804-snap-gene-0.53, maker-scaffold714-augustus-gene-1.40, maker-scaffold4880-augustus-gene-0.13, maker-scaffold7938-augustus-gene-0.21, maker-scaffold4873-augustus-gene-0.21, maker-scaffold2957-augustus-gene-1.22, maker-scaffold9144-augustus-gene-0.15, maker-scaffold3463-snap-gene-0.40,
maker-scaffold1515-augustus-gene-1.18, maker-scaffold1702-augustus-gene-1.8, maker-scaffold5315-snap-gene-0.33, augustus_masked-scaffold3487-abinit-gene-0.10, maker-scaffold1813-augustus-gene-1.26, maker-scaffold297-augustus-gene-1.43, maker-scaffold3876-snap-gene-0.19, maker-scaffold1456-snap-gene-0.19, snap_masked-scaffold2483-abinit-gene-1.29, maker-scaffold4486-snap-gene-0.31, snap_masked-scaffold9837-abinit-gene-0.12, maker-scaffold5436-snap-gene-1.39, augustus_masked-scaffold3992-abinit-gene-0.7, maker-scaffold372-snap-gene-0.37, maker-scaffold126-augustus-gene-0.27, maker-scaffold5856-snap-gene-0.53, maker-scaffold6549-augustus-gene-0.39, augustus_masked-scaffold917-abinit-gene-0.8, snap_masked-scaffold118-abinit-gene-1.41, maker-scaffold444-snap-gene-1.43, maker-scaffold157-snap-gene-1.19, maker-scaffold1420-snap-gene-0.35, snap_masked-scaffold9688-abinit-gene-0.11, augustus_masked-scaffold3921-abinit-gene-0.4, augustus_masked-scaffold2984-abinit-gene-0.4,
maker-scaffold1219-augustus-gene-1.46, maker-scaffold4725-augustus-gene-1.34, snap_masked-scaffold1593-abinit-gene-0.31, maker-scaffold1832-augustus-gene-0.35, maker-scaffold309-snap-gene-0.26, maker-scaffold2627-augustus-gene-0.25, maker-scaffold5290-snap-gene-0.33, snap_masked-scaffold2707-abinit-gene-0.17, maker-scaffold6042-snap-gene-0.49, maker-scaffold354-augustus-gene-0.29, maker-scaffold958-augustus-gene-0.37, snap_masked-scaffold4723-abinit-gene-1.17, snap_masked-scaffold3114-abinit-gene-0.24, maker-scaffold1325-augustus-gene-2.6, maker-scaffold1607-augustus-gene-0.40, snap_masked-scaffold2532-abinit-gene-0.12, augustus_masked-scaffold6910-abinit-gene-0.1, augustus_masked-scaffold6363-abinit-gene-1.4, maker-scaffold7613-augustus-gene-0.37, maker-scaffold2916-augustus-gene-0.17, maker-scaffold3318-snap-gene-0.10, maker-scaffold6887-augustus-gene-0.32, maker-scaffold7351-augustus-gene-0.13, snap_masked-scaffold1280-abinit-gene-0.27, snap_masked-scaffold9-abinit-gene-0.27,
maker-scaffold2557-augustus-gene-0.24, maker-scaffold1466-snap-gene-0.36, maker-scaffold8261-augustus-gene-0.25, maker-scaffold2923-augustus-gene-0.29, maker-scaffold3156-snap-gene-0.16, maker-scaffold202-augustus-gene-1.28, maker-scaffold664-snap-gene-1.37, maker-scaffold547-augustus-gene-1.34, maker-scaffold2550-snap-gene-0.48, maker-scaffold8928-snap-gene-0.15, maker-C8461915-snap-gene-0.2, augustus_masked-scaffold5278-abinit-gene-0.1, augustus_masked-scaffold5601-abinit-gene-2.10, snap_masked-scaffold12490-abinit-gene-0.22, maker-scaffold5159-snap-gene-1.44, maker-scaffold6238-augustus-gene-0.33, maker-scaffold5749-snap-gene-0.47, maker-scaffold105-augustus-gene-2.47, snap_masked-scaffold4733-abinit-gene-0.28, maker-scaffold2176-snap-gene-2.13, maker-scaffold6256-augustus-gene-0.37, maker-scaffold387-snap-gene-0.39, maker-scaffold3427-augustus-gene-0.18, maker-scaffold18316-augustus-gene-0.4, maker-scaffold5513-augustus-gene-0.21,
maker-scaffold13011-augustus-gene-0.12, maker-scaffold21-augustus-gene-2.32, augustus_masked-scaffold409-abinit-gene-2.7, maker-scaffold4805-augustus-gene-0.41, maker-scaffold1039-augustus-gene-3.57, augustus_masked-scaffold4359-abinit-gene-2.1, maker-scaffold4802-snap-gene-1.35, maker-scaffold2224-augustus-gene-0.33, maker-scaffold6986-snap-gene-1.33, snap_masked-scaffold9738-abinit-gene-0.16, maker-scaffold489-augustus-gene-1.57, maker-scaffold17343-augustus-gene-0.4, maker-scaffold6666-snap-gene-0.12, maker-scaffold1814-augustus-gene-0.49, maker-scaffold3907-snap-gene-0.36, maker-scaffold4660-augustus-gene-0.17, maker-scaffold637-augustus-gene-0.34, maker-scaffold458-augustus-gene-1.42, maker-scaffold6947-snap-gene-0.44, maker-scaffold4431-snap-gene-1.42, snap_masked-scaffold8772-abinit-gene-0.15, maker-scaffold3495-snap-gene-0.47, augustus_masked-scaffold11828-abinit-gene-0.8, maker-scaffold1327-snap-gene-4.56, maker-scaffold7963-snap-gene-0.37,
augustus_masked-scaffold624-abinit-gene-0.9, augustus_masked-scaffold4886-abinit-gene-0.0, maker-scaffold6398-snap-gene-1.15, augustus_masked-scaffold535-abinit-gene-1.7, maker-C8519931-snap-gene-0.3, maker-scaffold2914-snap-gene-1.58, maker-scaffold2067-snap-gene-0.36, snap_masked-scaffold11508-abinit-gene-0.1, maker-scaffold11261-snap-gene-0.19, maker-scaffold2563-snap-gene-0.48, maker-scaffold10839-augustus-gene-0.21, maker-scaffold165-snap-gene-1.48, maker-scaffold1533-snap-gene-0.23, maker-scaffold165-snap-gene-2.30, maker-scaffold3419-augustus-gene-1.23, snap_masked-scaffold1291-abinit-gene-0.13, snap_masked-scaffold6221-abinit-gene-0.25, maker-scaffold1875-snap-gene-0.43, snap_masked-scaffold5339-abinit-gene-0.24, maker-scaffold9251-snap-gene-0.13, maker-scaffold425-augustus-gene-0.33, snap_masked-scaffold7591-abinit-gene-1.18, snap_masked-scaffold7493-abinit-gene-0.6, snap_masked-scaffold11106-abinit-gene-1.10, maker-scaffold2714-snap-gene-0.44,
maker-scaffold1282-snap-gene-1.39, snap_masked-scaffold5426-abinit-gene-0.20, augustus_masked-scaffold8545-abinit-gene-0.5, snap_masked-scaffold781-abinit-gene-3.30, maker-scaffold4490-snap-gene-0.47, maker-scaffold610-augustus-gene-2.52, maker-scaffold4797-snap-gene-1.19, maker-scaffold1532-snap-gene-0.26, maker-scaffold5297-augustus-gene-0.39, maker-scaffold1171-augustus-gene-1.31, maker-scaffold5675-snap-gene-0.39, maker-scaffold3971-augustus-gene-0.69, augustus_masked-scaffold2204-abinit-gene-1.10, maker-scaffold2811-snap-gene-0.34, maker-scaffold1902-snap-gene-0.39, maker-scaffold991-snap-gene-1.32, maker-scaffold2571-augustus-gene-0.32, augustus_masked-scaffold5727-abinit-gene-0.5, maker-scaffold3184-augustus-gene-0.11, maker-scaffold3004-augustus-gene-0.44, maker-scaffold5753-snap-gene-1.52, maker-scaffold2011-augustus-gene-1.21, maker-scaffold6912-snap-gene-0.36, maker-scaffold4343-augustus-gene-0.12, maker-scaffold4914-augustus-gene-0.15,
maker-scaffold4032-snap-gene-0.24, maker-scaffold2816-snap-gene-0.40, augustus_masked-scaffold5018-abinit-gene-1.0, maker-scaffold5195-augustus-gene-0.13, augustus_masked-scaffold3211-abinit-gene-0.7, snap_masked-scaffold8249-abinit-gene-0.9, maker-scaffold7330-augustus-gene-0.3, maker-scaffold900-augustus-gene-0.24, maker-scaffold5388-snap-gene-0.47, maker-scaffold6660-snap-gene-0.33, maker-scaffold18-snap-gene-0.28, maker-scaffold643-snap-gene-1.52, maker-scaffold5018-snap-gene-0.38, augustus_masked-scaffold4798-abinit-gene-0.7, snap_masked-scaffold2352-abinit-gene-0.9, maker-scaffold18706-snap-gene-0.8, maker-scaffold9362-augustus-gene-0.6, maker-scaffold2345-snap-gene-1.32, maker-scaffold990-snap-gene-0.48, maker-scaffold11835-augustus-gene-0.33, maker-scaffold4380-snap-gene-2.33, maker-scaffold3446-augustus-gene-0.29, augustus_masked-scaffold346-abinit-gene-0.0, maker-scaffold5482-augustus-gene-0.39, augustus_masked-scaffold624-abinit-gene-0.4,
maker-scaffold5342-snap-gene-1.42, maker-scaffold1003-snap-gene-2.24, snap_masked-scaffold9869-abinit-gene-0.9, maker-scaffold7338-augustus-gene-0.33, maker-scaffold1452-snap-gene-0.46, maker-scaffold6969-snap-gene-1.38, snap_masked-scaffold7917-abinit-gene-0.7, maker-scaffold6078-augustus-gene-0.17, maker-scaffold7301-snap-gene-0.22, maker-scaffold3063-augustus-gene-1.53, maker-scaffold11828-augustus-gene-0.26, maker-scaffold7156-augustus-gene-0.44, maker-scaffold6492-snap-gene-0.62, maker-scaffold62-snap-gene-1.44, maker-scaffold118-augustus-gene-0.25, augustus_masked-scaffold51-abinit-gene-3.1, maker-scaffold1669-snap-gene-1.26, maker-scaffold5067-snap-gene-0.34, snap_masked-scaffold7272-abinit-gene-0.7, snap_masked-scaffold3475-abinit-gene-0.22, maker-scaffold3190-augustus-gene-0.29, snap_masked-scaffold2422-abinit-gene-1.30, maker-scaffold2600-augustus-gene-2.31, maker-scaffold8418-augustus-gene-0.16, maker-scaffold5674-snap-gene-0.40,
augustus_masked-scaffold6690-abinit-gene-0.3, snap_masked-scaffold808-abinit-gene-0.11, maker-scaffold5482-augustus-gene-0.35, maker-scaffold105-snap-gene-6.38, maker-scaffold7167-snap-gene-1.18, maker-scaffold4515-snap-gene-2.33, snap_masked-scaffold13597-abinit-gene-0.2, augustus_masked-scaffold2307-abinit-gene-1.7, maker-scaffold1389-snap-gene-0.42, maker-scaffold6933-snap-gene-0.15, maker-scaffold7116-snap-gene-0.24, maker-scaffold2389-augustus-gene-0.30, maker-scaffold401-snap-gene-0.34, maker-scaffold1064-augustus-gene-0.31, maker-scaffold3389-snap-gene-0.25, maker-scaffold8157-augustus-gene-0.19, maker-scaffold8012-augustus-gene-0.29, maker-scaffold5528-snap-gene-0.16, maker-scaffold21940-augustus-gene-0.2, maker-scaffold9953-snap-gene-0.13, augustus_masked-scaffold3861-abinit-gene-1.0, maker-scaffold3476-snap-gene-0.43, snap_masked-scaffold3141-abinit-gene-0.11, maker-scaffold906-snap-gene-0.53, maker-scaffold2460-snap-gene-0.32,
maker-scaffold5458-snap-gene-1.42, maker-scaffold9699-snap-gene-0.20, maker-scaffold6072-augustus-gene-1.43, maker-scaffold4709-snap-gene-1.28, augustus_masked-scaffold4023-abinit-gene-0.14, maker-scaffold4129-augustus-gene-0.28, maker-scaffold3161-augustus-gene-0.50, snap_masked-scaffold3349-abinit-gene-0.16, augustus_masked-scaffold6736-abinit-gene-1.3, maker-scaffold1101-snap-gene-1.58, maker-scaffold4871-augustus-gene-0.28, snap_masked-scaffold4172-abinit-gene-1.10, maker-scaffold2966-snap-gene-0.37, augustus_masked-scaffold1770-abinit-gene-2.0, maker-scaffold10333-augustus-gene-0.3, maker-scaffold9678-snap-gene-0.18, maker-scaffold204-snap-gene-0.55, maker-scaffold5985-augustus-gene-0.32, maker-scaffold3099-augustus-gene-0.33, maker-scaffold4952-snap-gene-0.47, snap_masked-scaffold3626-abinit-gene-0.29, maker-scaffold11836-augustus-gene-0.38, augustus_masked-scaffold5244-abinit-gene-0.0, snap_masked-scaffold82-abinit-gene-3.16, maker-scaffold2296-augustus-gene-0.39,
snap_masked-scaffold37-abinit-gene-0.14, augustus_masked-C8544231-abinit-gene-0.0, maker-scaffold1915-augustus-gene-0.30, snap_masked-scaffold9092-abinit-gene-1.13, maker-scaffold7608-snap-gene-0.41, maker-scaffold1359-augustus-gene-0.15, maker-scaffold2274-augustus-gene-0.25, maker-scaffold3308-snap-gene-1.38, snap_masked-scaffold3524-abinit-gene-4.5, maker-scaffold973-augustus-gene-3.37, maker-scaffold4037-snap-gene-3.36, maker-scaffold7192-snap-gene-0.46, maker-scaffold1577-snap-gene-0.36, maker-scaffold1156-augustus-gene-0.36, maker-scaffold3695-augustus-gene-0.24, snap_masked-scaffold5772-abinit-gene-0.10, maker-scaffold1361-augustus-gene-1.49, maker-scaffold4193-snap-gene-0.4, maker-scaffold9611-augustus-gene-0.26, maker-scaffold401-snap-gene-1.40, maker-scaffold525-augustus-gene-1.32, maker-scaffold482-augustus-gene-1.24, maker-scaffold4505-augustus-gene-0.29, maker-scaffold357-snap-gene-0.47, augustus_masked-scaffold2477-abinit-gene-1.8,
maker-scaffold5907-snap-gene-1.48, snap_masked-scaffold4671-abinit-gene-2.9, maker-scaffold2444-augustus-gene-1.40, maker-scaffold5164-augustus-gene-0.49, maker-scaffold20156-augustus-gene-0.6, maker-scaffold6897-augustus-gene-0.39, maker-scaffold2360-augustus-gene-1.51, maker-scaffold7208-augustus-gene-0.23, maker-scaffold738-snap-gene-2.52, maker-scaffold3460-augustus-gene-1.24, snap_masked-scaffold5851-abinit-gene-1.26, snap_masked-scaffold2050-abinit-gene-0.33, maker-scaffold1658-augustus-gene-0.43, maker-scaffold9283-snap-gene-0.28, maker-scaffold137-snap-gene-0.37, maker-scaffold4255-snap-gene-0.35, maker-scaffold10879-snap-gene-0.37, maker-scaffold832-snap-gene-1.23, maker-scaffold4452-snap-gene-1.46, maker-scaffold13836-augustus-gene-0.3, maker-scaffold7205-augustus-gene-0.30, maker-scaffold1181-snap-gene-0.23, augustus_masked-scaffold171-abinit-gene-1.5, maker-scaffold985-snap-gene-0.28, snap_masked-scaffold4493-abinit-gene-0.19,
maker-scaffold1676-snap-gene-1.37, snap_masked-scaffold304-abinit-gene-3.21, maker-scaffold2811-snap-gene-1.18, maker-scaffold1770-snap-gene-2.27, maker-scaffold1903-snap-gene-0.26, augustus_masked-scaffold51-abinit-gene-1.15, snap_masked-scaffold7458-abinit-gene-0.11, snap_masked-scaffold925-abinit-gene-1.26, maker-scaffold5062-snap-gene-1.26, maker-scaffold6605-snap-gene-0.29, maker-scaffold2045-snap-gene-1.39, maker-scaffold4826-snap-gene-1.7, maker-scaffold10791-snap-gene-0.40, maker-scaffold6641-snap-gene-0.39, maker-scaffold15174-augustus-gene-0.15, maker-scaffold9713-snap-gene-0.45, maker-scaffold8112-augustus-gene-0.23, maker-scaffold2782-augustus-gene-2.29, augustus_masked-scaffold1156-abinit-gene-2.11, maker-scaffold8873-augustus-gene-0.38, maker-scaffold6947-augustus-gene-0.33, maker-scaffold2381-snap-gene-1.29, snap_masked-scaffold4186-abinit-gene-0.16, maker-scaffold8050-snap-gene-1.12, maker-scaffold4297-augustus-gene-0.32,
maker-scaffold8964-snap-gene-0.37, maker-scaffold7545-snap-gene-1.8, maker-scaffold1404-snap-gene-0.24, snap_masked-scaffold6059-abinit-gene-0.12, maker-scaffold2070-snap-gene-0.48, maker-scaffold3116-augustus-gene-1.43, maker-scaffold1728-snap-gene-1.35, snap_masked-scaffold12288-abinit-gene-0.1, maker-scaffold5789-augustus-gene-0.23, snap_masked-scaffold574-abinit-gene-1.18, maker-scaffold3133-augustus-gene-0.20, augustus_masked-scaffold5816-abinit-gene-0.1, snap_masked-scaffold983-abinit-gene-0.17, augustus_masked-scaffold5486-abinit-gene-2.16, augustus_masked-scaffold2782-abinit-gene-2.8, snap_masked-scaffold1974-abinit-gene-0.8, maker-scaffold4758-snap-gene-0.11, maker-scaffold8204-snap-gene-0.26, snap_masked-scaffold955-abinit-gene-1.19, maker-scaffold6155-augustus-gene-0.25, maker-scaffold942-augustus-gene-2.32, maker-scaffold4380-snap-gene-0.36, snap_masked-scaffold1214-abinit-gene-0.22, maker-scaffold9544-snap-gene-0.31, maker-scaffold3280-augustus-gene-1.29,
snap_masked-scaffold4766-abinit-gene-0.32, maker-scaffold2042-snap-gene-0.41, maker-scaffold9472-snap-gene-0.37, snap_masked-scaffold7477-abinit-gene-0.1, maker-scaffold4671-augustus-gene-1.39, maker-scaffold5643-augustus-gene-1.31, augustus_masked-scaffold2163-abinit-gene-1.16, maker-scaffold1301-augustus-gene-0.34, augustus_masked-scaffold5486-abinit-gene-2.17, maker-scaffold3250-augustus-gene-1.23, maker-scaffold1577-snap-gene-0.37, maker-scaffold1794-snap-gene-0.36, maker-scaffold2950-snap-gene-2.8, maker-scaffold1413-augustus-gene-0.10, augustus_masked-scaffold4443-abinit-gene-0.4, maker-scaffold7847-snap-gene-0.31, maker-scaffold5731-augustus-gene-0.43, maker-scaffold5339-snap-gene-0.43, maker-scaffold5242-augustus-gene-0.25, maker-scaffold3739-augustus-gene-1.33, maker-scaffold625-snap-gene-0.13, maker-scaffold9999-augustus-gene-0.11, maker-scaffold1360-snap-gene-1.32, maker-scaffold173-snap-gene-0.28, augustus_masked-scaffold4637-abinit-gene-1.7,
maker-scaffold5820-snap-gene-0.34, snap_masked-scaffold364-abinit-gene-0.23, maker-scaffold781-augustus-gene-3.40, snap_masked-scaffold11835-abinit-gene-0.11, maker-scaffold1596-snap-gene-2.37, maker-scaffold5975-snap-gene-0.54, maker-scaffold2615-augustus-gene-3.50, maker-scaffold8112-snap-gene-0.31, augustus_masked-scaffold3832-abinit-gene-0.0, maker-scaffold1872-snap-gene-1.35, maker-scaffold472-snap-gene-0.17, maker-scaffold9365-snap-gene-0.45, maker-scaffold1596-augustus-gene-2.35, snap_masked-scaffold3359-abinit-gene-0.6, maker-scaffold13854-snap-gene-0.14, maker-scaffold7419-augustus-gene-1.10, maker-scaffold5973-snap-gene-0.38, maker-scaffold2025-augustus-gene-1.37, maker-scaffold255-snap-gene-0.27, maker-scaffold10916-snap-gene-0.41, maker-scaffold1064-augustus-gene-0.32, maker-scaffold7873-snap-gene-0.2, maker-scaffold1614-snap-gene-0.19, maker-scaffold7519-snap-gene-0.41, maker-scaffold10582-snap-gene-0.34

Regulon: augustus_masked-scaffold884-abinit-gene-0.7 targets
